DNA damage response > nucleotide excision repair (NER) > DNA repair endonuclease (XPG)
Punica granatum, MapMan bin assignment (PLAZA 5.0)

Identifier: 14.6.5
Parent bin: DNA damage response > nucleotide excision repair (NER)

Genes assigned to this bin (1):
- PGR142G3038
